A KEGG organism pathway
Organism: Physcomitrium patens (spreading earthmoss) (Eukaryotes > Plants > other Land plants > Mosses)
Projected from a reference pathway through KEGG orthologs, so not all of it need apply to this organism.

## Interactions and regulation (reference wiring, genes placed by orthology)
  Key: -> activation, -| inhibition, => induced expression, =| repressed expression, --- binding, -+- dissociation, ..> indirect effect, -/- lost interaction, ... state change.
  112282360 [NCBP1]/112283850 [NCBP1] --- 112294454 [NCBP2]
  112285835 [NUDT21] --- 112285081 [CPSF6_7]/112288940 [CPSF6_7]
  112273924 [CLP1] --- 112293550 [PCF11]/112293458 [PCF11]
  the complex of 112282644 [CPSF3]/112284035 [CPSF3] + 112286991 [CPSF2] + 112288256 [CPSF1] + 112273394 [CPSF4] --- the complex of 112293796 [PFS2] + 112273859 [WDR82]/112296112 [WDR82] + 112278913 [PPP1C] group (112278913 [PPP1C], 112284632 [PPP1C], 112284700 [PPP1C], 112288243 [PPP1C]) + 112276226 [SSU72]/112276845 [SSU72]/112285326 [SSU72]
  112277347 [SYMPK] --- the complex of 112295157 [CSTF1] + 112291276 [CSTF2] + 112280460 [CSTF3]
  112280308 [MSI] group (112280308 [MSI], 112285302 [MSI], 112288883 [MSI], 112290721 [MSI], 112276476 [MSI], 112275467 [MSI], 112285419 [MSI]) --- 112289998 [PABPC] group (112289998 [PABPC], 112291280 [PABPC], 112288089 [PABPC], 112293323 [PABPC])
  112278147 [ETF1] group (112278147 [ETF1], 112286798 [ETF1], 112286839 [ETF1], 112294456 [ETF1]) --- the complex of 112288757 [UPF2] + 112281420 [UPF3]/112289613 [UPF3]
  the complex of 112288757 [UPF2] + 112281420 [UPF3]/112289613 [UPF3] --- 112278346 [ERF3]
  112278346 [ERF3] --- 112289998 [PABPC] group
  112287799 [SMG1] --- 112277143 [PPP2C] group (112277143 [PPP2C], 112277397 [PPP2C], 112277736 [PPP2C], 112281327 [PPP2C], 112293808 [PPP2C], 112278443 [PPP2R1], 112283747 [PPP2R1], 112293505 [PPP2R1], 112274379 [PPP2R2], 112275765 [PPP2R2], 112274949 [PPP2R2], 112284963 [PPP2R2], 112288840 [PPP2R2], 112295956 [PPP2R2], 112295582 [PPP2R2], 112274464 [PPP2R3], 112278804 [PPP2R3], 112283448 [PPP2R3], 112289189 [PPP2R3], 112291877 [PPP2R3], 112294030 [PPP2R3], 112276124 [PPP2R5], 112277123 [PPP2R5], 112285862 [PPP2R5], 112291434 [PPP2R5], 112294053 [PPP2R5], 112293901 [PPP2R5], 112294602 [PPP2R5]); 112284926 [SMG7]/112288341 [SMG7]/112286954 [SMG7]
  112282947 [HBS1] --- 112281342 [PELO]

## Genes
  112282360: nuclear cap-binding protein subunit 1-like [K12882]
  112283850: nuclear cap-binding protein subunit 1-like [K12882]
  112294454: nuclear cap-binding protein subunit 2-like [K12883]
  112281420: regulator of nonsense transcripts UPF3-like isoform X1 [K14328]
  112289613: uncharacterized protein LOC112289613 isoform X1 [K14328]
  112284639: RNA-binding protein Y14A-like [K12876]
  112288278: RNA-binding protein Y14A-like [K12876]
  112275078: protein mago nashi homolog [K12877]
  112294128: protein mago nashi homolog [K12877]
  112272841: eukaryotic initiation factor 4A-3-like [K13025; EC 5.6.2.7]
  112275368: eukaryotic initiation factor 4A-3 isoform X1 [K13025; EC 5.6.2.7]
  112291084: histone deacetylase complex subunit SAP18-like [K14324]
  112291065: pinin-like isoform X1 [K13114]
  112294887: pinin-like isoform X1 [K13114]
  112286216: apoptotic chromatin condensation inducer in the nucleus-like isoform X1 [K12875]
  112292409: apoptotic chromatin condensation inducer in the nucleus-like [K12875]
  112285607: serine/arginine-rich splicing factor SR45-like isoform X1 [K14325]
  112289936: serine/arginine-rich splicing factor SR45-like isoform X1 [K14325]
  112277478: THO complex subunit 4A-like isoform X1 [K12881]
  112282936: THO complex subunit 4B-like [K12881]
  112283231: THO complex subunit 4A-like [K12881]
  112293161: THO complex subunit 4A-like [K12881]
  112276550: DEAD-box ATP-dependent RNA helicase 38-like [K18655; EC 5.6.2.7]
  112279040: DEAD-box ATP-dependent RNA helicase 38-like [K18655; EC 5.6.2.7]
  112285012: DEAD-box ATP-dependent RNA helicase 38-like [K18655; EC 5.6.2.7]
  112286319: protein GLE1-like [K18723]
  112284780: DEAD-box ATP-dependent RNA helicase 56 isoform X1 [K12812; EC 5.6.2.7]
  112288679: DEAD-box ATP-dependent RNA helicase 56-like isoform X1 [K12812; EC 5.6.2.7]
  112281490: partner of Y14 and mago-like [K14294]
  112279963: serine/arginine repetitive matrix protein 1-like isoform X1 [K13171]
  112287530: serine/arginine repetitive matrix protein 1-like isoform X1 [K13171]
  112283864: mRNA-capping enzyme-like [K13917; EC 2.7.7.50, 3.6.1.74]
  112275541: mRNA cap guanine-N7 methyltransferase 1-like isoform X1 [K00565; EC 2.1.1.56]
  112289997: transcription initiation factor TFIID subunit 15b-like [K13098]
  112294861: transcription initiation factor TFIID subunit 15b-like [K13098]
  112272840: polyadenylate-binding protein 2-like isoform X1 [K14396]
  112274363: polyadenylate-binding protein 2-like isoform X1 [K14396]
  112274664: polyadenylate-binding protein 2-like isoform X1 [K14396]
  112295661: polyadenylate-binding protein 2-like isoform X1 [K14396]
  112285835: pre-mRNA cleavage factor Im 25 kDa subunit 2-like [K14397]
  112285081: spidroin-2-like [K14398]
  112288940: cleavage and polyadenylation specificity factor subunit 6-like [K14398]
  112274106: nuclear poly(A) polymerase 1-like [K14376; EC 2.7.7.19]
  112295518: nuclear poly(A) polymerase 1-like [K14376; EC 2.7.7.19]
  112273924: protein CLP1 homolog [K14399; EC 2.7.1.78]
  112293550: uncharacterized protein LOC112293550 isoform X1 [K14400]
  112293458: polyadenylation and cleavage factor homolog 4-like isoform X1 [K14400]
  112288256: cleavage and polyadenylation specificity factor subunit 1-like isoform X1 [K14401]
  112286991: cleavage and polyadenylation specificity factor subunit 2-like isoform X1 [K14402]
  112282644: cleavage and polyadenylation specificity factor subunit 3-I-like isoform X1 [K14403; EC 3.1.27.-]
  112284035: cleavage and polyadenylation specificity factor subunit 3-I-like isoform X1 [K14403; EC 3.1.27.-]
  112273394: 30-kDa cleavage and polyadenylation specificity factor 30-like isoform X1 [K14404]
  112293796: flowering time control protein FY-like [K15542]
  112273859: protein ANTHESIS POMOTING FACTOR 1-like [K14962]
  112296112: protein ANTHESIS POMOTING FACTOR 1-like [K14962]
  112278913: serine/threonine-protein phosphatase PP1 isozyme 1-like isoform X1 [K06269; EC 3.1.3.16]
  112284632: serine/threonine-protein phosphatase PP1 isozyme 1 isoform X1 [K06269; EC 3.1.3.16]
  112284700: serine/threonine-protein phosphatase PP1 isozyme 1-like [K06269; EC 3.1.3.16]
  112288243: serine/threonine-protein phosphatase PP1 isozyme 1-like isoform X1 [K06269; EC 3.1.3.16]
  112276226: RNA polymerase II subunit A C-terminal domain phosphatase SSU72-like [K15544; EC 3.1.3.16]
  112276845: RNA polymerase II subunit A C-terminal domain phosphatase SSU72-like isoform X1 [K15544; EC 3.1.3.16]
  112285326: RNA polymerase II subunit A C-terminal domain phosphatase SSU72-like isoform X1 [K15544; EC 3.1.3.16]
  112295157: cleavage stimulation factor subunit 50-like isoform X1 [K14406]
  112291276: cleavage stimulating factor 64-like isoform X1 [K14407]
  112280460: cleavage stimulation factor subunit 77-like isoform X1 [K14408]
  112277347: symplekin-like isoform X1 [K06100]
  112280308: heterogeneous nuclear ribonucleoprotein 1-like isoform X1 [K14411]
  112285302: heterogeneous nuclear ribonucleoprotein 1-like [K14411]
  112288883: uncharacterized protein LOC112288883 [K14411]
  112290721: heterogeneous nuclear ribonucleoprotein 1-like [K14411]
  112276476: heterogeneous nuclear ribonucleoprotein 1-like [K14411]
  112275467: heterogeneous nuclear ribonucleoprotein 1-like isoform X1 [K14411]
  112285419: heterogeneous nuclear ribonucleoprotein 1-like [K14411]
  112289998: polyadenylate-binding protein 2-like isoform X1 [K13126]
  112291280: polyadenylate-binding protein 8-like [K13126]
  112288089: polyadenylate-binding protein 2-like [K13126]
  112293323: polyadenylate-binding protein 2-like [K13126]
  112278147: eukaryotic peptide chain release factor subunit 1-3-like [K03265]
  112286798: eukaryotic peptide chain release factor subunit 1-3-like [K03265]
  112286839: eukaryotic peptide chain release factor subunit 1-3 [K03265]
  112294456: eukaryotic peptide chain release factor subunit 1-3-like isoform X1 [K03265]
  112278346: eukaryotic peptide chain release factor GTP-binding subunit ERF3A-like [K03267]
  112288757: regulator of nonsense transcripts UPF2-like [K14327]
  112287799: uncharacterized protein LOC112287799 isoform X1 [K08873; EC 2.7.11.1]
  112284926: protein SMG7-like [K14409]
  112288341: protein SMG7-like isoform X1 [K14409]
  112286954: uncharacterized protein LOC112286954 [K14409]
  112277143: serine/threonine-protein phosphatase PP2A-2 catalytic subunit-like [K04382; EC 3.1.3.16]
  112277397: serine/threonine-protein phosphatase PP2A catalytic subunit isoform X1 [K04382; EC 3.1.3.16]
  112277736: serine/threonine-protein phosphatase PP2A-2 catalytic subunit-like [K04382; EC 3.1.3.16]
  112281327: serine/threonine-protein phosphatase PP2A-2 catalytic subunit [K04382; EC 3.1.3.16]
  112293808: serine/threonine-protein phosphatase PP2A catalytic subunit-like [K04382; EC 3.1.3.16]
  112278443: serine/threonine-protein phosphatase 2A 65 kDa regulatory subunit A beta isoform [K03456]
  112283747: serine/threonine-protein phosphatase 2A 65 kDa regulatory subunit A beta isoform-like [K03456]
  112293505: serine/threonine-protein phosphatase 2A 65 kDa regulatory subunit A beta isoform-like [K03456]
  112274379: serine/threonine protein phosphatase 2A 55 kDa regulatory subunit B beta isoform-like isoform X1 [K04354]
  112275765: serine/threonine protein phosphatase 2A 55 kDa regulatory subunit B beta isoform-like [K04354]
  112274949: serine/threonine protein phosphatase 2A 55 kDa regulatory subunit B beta isoform-like isoform X1 [K04354]
  112284963: serine/threonine protein phosphatase 2A 55 kDa regulatory subunit B beta isoform-like isoform X1 [K04354]
  112288840: serine/threonine protein phosphatase 2A 55 kDa regulatory subunit B beta isoform-like [K04354]
  112295956: serine/threonine protein phosphatase 2A 55 kDa regulatory subunit B beta isoform-like isoform X1 [K04354]
  112295582: serine/threonine protein phosphatase 2A 55 kDa regulatory subunit B beta isoform-like isoform X1 [K04354]
  112274464: serine/threonine protein phosphatase 2A regulatory subunit B''alpha-like isoform X1 [K11583]
  112278804: serine/threonine protein phosphatase 2A regulatory subunit B''beta-like [K11583]
  112283448: probable serine/threonine-protein phosphatase 2A regulatory subunit B'' subunit TON2 isoform X1 [K11583]
  112289189: serine/threonine protein phosphatase 2A regulatory subunit B''beta-like isoform X1 [K11583]
  112291877: serine/threonine protein phosphatase 2A regulatory subunit B''beta-like isoform X1 [K11583]
  112294030: serine/threonine protein phosphatase 2A regulatory subunit B''beta-like isoform X1 [K11583]
  112276124: serine/threonine protein phosphatase 2A 57 kDa regulatory subunit B' beta isoform-like [K11584]
  112277123: serine/threonine protein phosphatase 2A 57 kDa regulatory subunit B' beta isoform-like [K11584]
  112285862: serine/threonine protein phosphatase 2A 57 kDa regulatory subunit B' beta isoform-like [K11584]
  112291434: serine/threonine protein phosphatase 2A 57 kDa regulatory subunit B' beta isoform-like [K11584]
  112294053: serine/threonine protein phosphatase 2A 57 kDa regulatory subunit B' beta isoform-like [K11584]
  112293901: serine/threonine protein phosphatase 2A 57 kDa regulatory subunit B' beta isoform-like isoform X1 [K11584]
  112294602: serine/threonine protein phosphatase 2A 57 kDa regulatory subunit B' beta isoform-like [K11584]
  112282947: HBS1-like protein isoform X1 [K14416]
  112281342: protein PELOTA 1-like [K06965]

The pathway described above: mRNA surveillance pathway - Physcomitrium patens (spreading earthmoss)
KEGG pathway ppp03015
Class: Genetic Information Processing > Translation
